Heme A biosynthesis in Geobacillus subterraneus

Class: Porphyrin-containing compound metabolism. Proteins placed by automatic annotation (unreviewed entries).

Sub-pathway: heme A from heme O
Step 1 of 1: heme a synthase (EC 1.17.99.9). Genes: ctaA (GsuE55_16670, A0A679FVQ0)
  Fe(II)-heme o + 2 A + H2O = Fe(II)-heme a + 2 AH2 [RHEA:63388]
